# Protein biosynthesis > ribosome biogenesis > large ribosomal subunit (LSU) > LSU proteome > component RPL37a

Organism: Erigeron canadensis
Source: MapMan bin assignment (PLAZA 5.0)

Genes assigned to this bin (4):
- ECA246G3291
- ECA240G1672
- ECA233G5964
- ECA234G0989

Identifier: 17.1.2.1.40
Parent bin: Protein biosynthesis > ribosome biogenesis > large ribosomal subunit (LSU) > LSU proteome
